A KEGG organism pathway
Organism: Rhodopseudomonas palustris BisB18 (Prokaryotes > Bacteria > Alphaproteobacteria > Rhodopseudomonas)
Genes are placed on KEGG's reference pathway by orthology. The organism may not use every step.

Reaction sequence 1
Step 1: Acetyl-CoA + Oxaloacetate <=> Citrate. Citrate + CoA <=> Acetyl-CoA + H2O + Oxaloacetate (R00351, EC 2.3.3.1, 2.3.3.5). Catalysed by citrate synthase: RPC_2450; 2-methylcitrate synthase: RPC_3511.
Step 2: Citrate <=> cis-Aconitate. Citrate <=> cis-Aconitate + H2O (R01325, EC 4.2.1.3). Catalysed by aconitate hydratase A / 2-methylisocitrate dehydratase: RPC_0204.
Step 3: cis-Aconitate <=> Isocitrate. Isocitrate <=> cis-Aconitate + H2O (R01900, EC 4.2.1.3). Catalysed by aconitate hydratase A / 2-methylisocitrate dehydratase: RPC_0204.
Step 4: Isocitrate => Glyoxylate. Isocitrate <=> Succinate + Glyoxylate (R00479, EC 4.1.3.1). Catalysed by isocitrate/methylisocitrate lyase: RPC_1379.
Step 5: Acetyl-CoA + Glyoxylate <=> (S)-Malate. (S)-Malate + CoA <=> Acetyl-CoA + H2O + Glyoxylate (R00472, EC 2.3.3.9). Catalysed by malate synthase: RPC_4022.
Step 6: (S)-Malate <=> Oxaloacetate. (S)-Malate + NAD+ <=> Oxaloacetate + NADH + H+ (R00342, EC 1.1.1.37). Catalysed by malate dehydrogenase: RPC_0194, RPC_4584.

Reaction sequence 2
Step 1: Propanoyl-CoA => (S)-Methylmalonyl-CoA. ATP + Propanoyl-CoA + HCO3- <=> ADP + Orthophosphate + (S)-Methylmalonyl-CoA (R01859, EC 6.4.1.3). Catalysed by propionyl-CoA carboxylase alpha subunit: RPC_3352; propionyl-CoA carboxylase beta subunit: RPC_3397.
Step 2: (S)-Methylmalonyl-CoA => (R)-Methylmalonyl-CoA. (R)-Methylmalonyl-CoA <=> (S)-Methylmalonyl-CoA (R02765, EC 5.1.99.1). Catalysed by methylmalonyl-CoA/ethylmalonyl-CoA epimerase: RPC_2420.
Step 3: (R)-Methylmalonyl-CoA <=> Succinyl-CoA (R00833, EC 5.4.99.2). Catalysed by methylmalonyl-CoA mutase: RPC_1760, RPC_1762.

Reaction sequence 3 (genes listed for only part of it)
Step 1: D-Ribulose 1,5-bisphosphate => 2-Phosphoglycolate + 3-Phospho-D-glycerate. D-Ribulose 1,5-bisphosphate + Oxygen <=> 3-Phospho-D-glycerate + 2-Phosphoglycolate (R03140, EC 4.1.1.39). Catalysed by ribulose-bisphosphate carboxylase large chain: RPC_0252, RPC_1327, RPC_2895; ribulose-bisphosphate carboxylase small chain: RPC_1328.
Step 2: 2-Phosphoglycolate => Glycolate. 2-Phosphoglycolate + H2O <=> Glycolate + Orthophosphate (R01334, EC 3.1.3.18). Catalysed by phosphoglycolate phosphatase: RPC_2075.
Step 3: Glycolate + Oxygen <=> Glyoxylate + Hydrogen peroxide (R00475, EC 1.1.3.15). Catalysed by glycolate dehydrogenase FAD-linked subunit: RPC_4736; glycolate dehydrogenase FAD-binding subunit: RPC_4735; glycolate dehydrogenase iron-sulfur subunit: RPC_4734.
Step 4: Hydrogen peroxide => Oxygen. 2 Hydrogen peroxide <=> Oxygen + 2 H2O (R00009, EC 1.11.1.6). Catalysed by catalase: RPC_3625.
Step 5: From the product of step 3: Glyoxylate + L-Glutamate => 2-Oxoglutarate + Glycine. Glycine + 2-Oxoglutarate <=> Glyoxylate + L-Glutamate (R00372, EC 2.6.1.44). Catalysed by alanine-glyoxylate transaminase / serine-glyoxylate transaminase / serine-pyruvate transaminase: RPC_4689.
* Alternative to step 5: Glyoxylate => Glycine. L-Alanine + Glyoxylate <=> Pyruvate + Glycine (R00369, EC 2.6.1.44). Catalysed by alanine-glyoxylate transaminase / serine-glyoxylate transaminase / serine-pyruvate transaminase: RPC_4689.
Step 6: Glycine => L-Serine. 5,10-Methylenetetrahydrofolate + Glycine + H2O <=> Tetrahydrofolate + L-Serine (R00945, EC 2.1.2.1). Catalysed by glycine hydroxymethyltransferase: RPC_2659.
Step 7: L-Serine + Glyoxylate <=> Hydroxypyruvate + Glycine (R00588, EC 2.6.1.45). Catalysed by alanine-glyoxylate transaminase / serine-glyoxylate transaminase / serine-pyruvate transaminase: RPC_4689.
Step 8: Hydroxypyruvate => D-Glycerate. D-Glycerate + NAD+ <=> Hydroxypyruvate + NADH + H+ (R01388, EC 1.1.1.26). Catalysed by glyoxylate reductase: RPC_0354.
Step 9: D-Glycerate => 3-Phospho-D-glycerate. Reaction R01514. No gene is listed for this step.
Step 10: From the product of step 7: Glycine => Ammonia. Glycine + Tetrahydrofolate + NAD+ <=> 5,10-Methylenetetrahydrofolate + Ammonia + CO2 + NADH + H+ (R01221, EC 1.4.1.27). Catalysed by glycine cleavage system P protein (glycine dehydrogenase): RPC_1568; dihydrolipoyl dehydrogenase: RPC_0183, RPC_2493; glycine cleavage system T protein (aminomethyltransferase): RPC_1570; glycine cleavage system H protein: RPC_1569.

Reaction sequence 4 (genes listed for only part of it)
Step 1: Acetyl-CoA => Acetoacetyl-CoA. 2 Acetyl-CoA <=> CoA + Acetoacetyl-CoA (R00238, EC 2.3.1.16, 2.3.1.9). Catalysed by acetyl-CoA C-acetyltransferase: RPC_0504, RPC_0636, RPC_0641, RPC_0736, RPC_0832, RPC_1050, RPC_2005, RPC_3100.
Step 2: Acetoacetyl-CoA => (R)-3-Hydroxybutanoyl-CoA. (R)-3-Hydroxybutanoyl-CoA + NADP+ <=> Acetoacetyl-CoA + NADPH + H+ (R01977, EC 1.1.1.36). Catalysed by acetoacetyl-CoA reductase: RPC_0505.
Step 3: (R)-3-Hydroxybutanoyl-CoA => Crotonoyl-CoA. (R)-3-Hydroxybutanoyl-CoA <=> Crotonoyl-CoA + H2O (R03027, EC 4.2.1.55). Catalysed by 3-hydroxybutyryl-CoA dehydratase: RPC_1998, RPC_3994.
Step 4: Crotonoyl-CoA => (2S)-Ethylmalonyl-CoA. Reaction R09291. No gene is listed for this step.
Step 5: (2S)-Ethylmalonyl-CoA <=> (2R)-Ethylmalonyl-CoA (R09979, EC 5.1.99.1). Catalysed by methylmalonyl-CoA/ethylmalonyl-CoA epimerase: RPC_2420.
Step 6: (2R)-Ethylmalonyl-CoA => (2S)-Methylsuccinyl-CoA. Reaction R09292. No gene is listed for this step.
Step 7: (2S)-Methylsuccinyl-CoA => 2-Methylfumaryl-CoA. Reaction R09293. No gene is listed for this step.
Step 8: 2-Methylfumaryl-CoA => L-erythro-3-Methylmalyl-CoA. Reaction R05076. No gene is listed for this step.
Step 9: L-erythro-3-Methylmalyl-CoA => Propanoyl-CoA + Glyoxylate. Reaction R00934. No gene is listed for this step.
Step 10: Glyoxylate <=> L-Malyl-CoA. Reaction R00473. No gene is listed for this step.
Step 11: L-Malyl-CoA => (S)-Malate. Reaction R10612. No gene is listed for this step.
Step 12: From the product of step 9: Propanoyl-CoA => (S)-Methylmalonyl-CoA. Reaction R01859 (RPC_3352, RPC_3397), as in step 1 of reaction sequence 2.
Step 13: (S)-Methylmalonyl-CoA => (R)-Methylmalonyl-CoA. Reaction R02765 (RPC_2420), as in step 2 of reaction sequence 2.
Step 14: (R)-Methylmalonyl-CoA => Succinyl-CoA. Reaction R00833 (RPC_1760, RPC_1762), as in step 3 of reaction sequence 2.

Further reactions
* Formate <=> CO2. Formate + NAD+ <=> H+ + CO2 + NADH (R00519, EC 1.17.1.9). Catalysed by formate dehydrogenase major subunit: RPC_4645; formate dehydrogenase iron-sulfur subunit: RPC_4646; formate dehydrogenase subunit delta: RPC_4643; formate dehydrogenase subunit gamma: RPC_4647.
* Formyl-CoA => Oxalyl-CoA + Formate. Formyl-CoA + Oxalate <=> Formate + Oxalyl-CoA (R07290, EC 2.8.3.16). Catalysed by formyl-CoA transferase: RPC_1854.
* Glycolate => Glyoxylate. Glycolate + Acceptor <=> Glyoxylate + Reduced acceptor (R00476, EC 1.1.99.14). Catalysed by glycolate dehydrogenase FAD-linked subunit: RPC_4736; glycolate dehydrogenase FAD-binding subunit: RPC_4735; glycolate dehydrogenase iron-sulfur subunit: RPC_4734.
* Glycolate <=> Glyoxylate. Glycolate + NAD+ <=> Glyoxylate + NADH + H+ (R00717, EC 1.1.1.26). Catalysed by glyoxylate reductase: RPC_0354.
* L-Glutamate => L-Glutamine. ATP + L-Glutamate + Ammonia <=> ADP + Orthophosphate + L-Glutamine (R00253, EC 6.3.1.2). Catalysed by glutamine synthetase: RPC_1539, RPC_2386.
* D-Glycerate => 2-Phospho-D-glycerate. D-Glycerate + ATP <=> 2-Phospho-D-glycerate + ADP (R08572, EC 2.7.1.165). Catalysed by glycerate 2-kinase: RPC_4629.
* Acetate => Acetyl-CoA. ATP + Acetate + CoA <=> AMP + Diphosphate + Acetyl-CoA (R00235, EC 6.2.1.1). Catalysed by acetyl-CoA synthetase: RPC_0042, RPC_3090.
* N-Formylderivatives => Formate. 10-Formyltetrahydrofolate + H2O <=> Formate + Tetrahydrofolate (R00944, EC 3.5.1.10). Catalysed by formyltetrahydrofolate deformylase: RPC_4164.
* meso-Tartaric acid <=> 2-Hydroxy-3-oxosuccinate. meso-Tartaric acid + NAD+ <=> 2-Hydroxy-3-oxosuccinate + NADH + H+ (R02545, EC 1.1.1.93). Catalysed by tartrate dehydrogenase/decarboxylase / D-malate dehydrogenase: RPC_4630.
* (R,R)-Tartaric acid <=> 2-Hydroxy-3-oxosuccinate. (R,R)-Tartaric acid + NAD+ <=> 2-Hydroxy-3-oxosuccinate + NADH + H+ (R06180, EC 1.1.1.93). Catalysed by tartrate dehydrogenase/decarboxylase / D-malate dehydrogenase: RPC_4630.

Compounds on the reference map, across all species
Oxygen; CO2; Ammonia; Pyruvate; Acetyl-CoA; L-Glutamate; 2-Oxoglutarate; Hydrogen peroxide; Acetate; Oxaloacetate; Glycine; Succinate; Glyoxylate; L-Aspartate; Formate; L-Glutamine; L-Serine; Succinyl-CoA; Propanoyl-CoA; Glycerone phosphate; Butanoyl-CoA; (S)-Malate; Citrate; Glycolate; Hydroxypyruvate; 3-Phospho-D-glycerate; Oxalate; D-Glycerate; Glycolaldehyde; Isocitrate; Oxalyl-CoA; Acetoacetyl-CoA; cis-Aconitate; meso-Tartaric acid; 2-Phospho-D-glycerate; (S)-Methylmalonyl-CoA; Formyl-CoA; Crotonoyl-CoA; Pentanoyl-CoA; (R,R)-Tartaric acid; Dihydroxyfumarate; 2-Phosphoglycolate; 4-Hydroxy-2-oxoglutarate; 2-Hydroxy-3-oxopropanoate; D-Ribulose 1,5-bisphosphate; (R)-Methylmalonyl-CoA; Ethylene glycol; Mesaconate; 3-Ethylmalate; 3-Oxalomalate; 3-Propylmalate; Formyl phosphate; 2-Hydroxy-3-oxoadipate; 2-Hydroxy-3-oxosuccinate; trans-2,3-Epoxysuccinate; (R)-3-Hydroxybutanoyl-CoA; L-threo-3-Methylaspartate; L-Malyl-CoA; Iminoaspartate; L-erythro-3-Methylmalyl-CoA; 2-Methylfumaryl-CoA; N-Formylderivatives; (2S)-Ethylmalonyl-CoA; (2S)-Methylsuccinyl-CoA; D-erythro-3-Hydroxyaspartate; (2R)-Ethylmalonyl-CoA; D-Ribulose 1-phosphate

This pathway is Glyoxylate and dicarboxylate metabolism - Rhodopseudomonas palustris BisB18.
KEGG pathway rpc00630
Class: Metabolism > Carbohydrate metabolism

Modules complete in this genome
* Glyoxylate cycle (M00012)
* Propanoyl-CoA metabolism, propanoyl-CoA => succinyl-CoA (M00741)
* Glycine cleavage system (M00621)

Related pathways
* Glycolysis / Gluconeogenesis; Citrate cycle (TCA cycle); Pentose phosphate pathway; Ascorbate and aldarate metabolism; Fatty acid degradation; Purine metabolism; Alanine, aspartate and glutamate metabolism; Glycine, serine and threonine metabolism; Cysteine and methionine metabolism; Pyruvate metabolism; Carbon fixation by Calvin cycle; Vitamin B6 metabolism; Nitrogen metabolism
